Organism: Marinobacter nauticus VT8. Proteins placed by automatic annotation (unreviewed entries).

Sub-pathway: 5-phospho-alpha-D-ribose 1-diphosphate from D-ribose 5-phosphate (route I)
Step 1 of 1: ribose-phosphate diphosphokinase (EC 2.7.6.1). Genes: prs (Maqu_2365, A1U372)
  D-ribose 5-phosphate + ATP = 5-phospho-alpha-D-ribose 1-diphosphate + AMP + H(+) [RHEA:15609]

Sub-pathway: 5-phospho-alpha-D-ribose 1-diphosphate from D-ribose 5-phosphate (route II)
Step 3 of 3: ribose 1,5-bisphosphate phosphokinase (EC 2.7.4.23). Genes: phnN (Maqu_0224, A1TX61), phnN (Maqu_2296, A1U304), phnN (Maqu_4142, A1U7M6)
  alpha-D-ribose 1,5-bisphosphate + ATP = 5-phospho-alpha-D-ribose 1-diphosphate + ADP [RHEA:20109]

Pathway: 5-phospho-alpha-D-ribose 1-diphosphate biosynthesis (metabolic intermediate biosynthesis) in Marinobacter nauticus VT8.
